Exchange/demand reaction in Edwardsiella tarda FL6 60
Subsystem of AGORA2 Edwardsiella tarda FL6 60, a genome-scale metabolic model of Edwardsiella tarda FL6 60, version 2.01. It holds 517 reactions and 98 genes.

reaction | equation | compartment | EC | gene rule | PMID
Demand for ATP, Cytosolic | ATP + H2O => ADP + H+ + phosphate | cytosol | - | - | -
DNA replication | => DNA replication | cytosol | - | 6666666.59001.peg.2201 and 6666666.59001.peg.4 and 6666666.59001.peg.419 and 6666666.59001.peg.2482 and 6666666.59001.peg.708 and 6666666.59001.peg.3014 and 6666666.59001.peg.1968 and 6666666.59001.peg.167 and 6666666.59001.peg.1492 and (6666666.59001.peg.1047 or 6666666.59001.peg.1) and 6666666.59001.peg.978 and 6666666.59001.peg.98 and 6666666.59001.peg.2 and 6666666.59001.peg.3246 and 6666666.59001.peg.1094 and 6666666.59001.peg.168 | -
Protein biosynthesis | => Protein biosynthesis | cytosol | - | 6666666.59001.peg.2772 and 6666666.59001.peg.3047 and 6666666.59001.peg.3046 and 6666666.59001.peg.3051 and 6666666.59001.peg.3061 and 6666666.59001.peg.332 and 6666666.59001.peg.2537 and 6666666.59001.peg.3049 and 6666666.59001.peg.3060 and 6666666.59001.peg.3245 and 6666666.59001.peg.1187 and 6666666.59001.peg.1702 and (6666666.59001.peg.2216 or 6666666.59001.peg.3089) and 6666666.59001.peg.1697 and 6666666.59001.peg.354 and 6666666.59001.peg.3067 and 6666666.59001.peg.3055 and 6666666.59001.peg.2480 and 6666666.59001.peg.693 and 6666666.59001.peg.420 and 6666666.59001.peg.1698 and 6666666.59001.peg.1582 and 6666666.59001.peg.715 and 6666666.59001.peg.3044 and 6666666.59001.peg.3032 and 6666666.59001.peg.1379 and 6666666.59001.peg.478 and 6666666.59001.peg.3058 and 6666666.59001.peg.3364 and 6666666.59001.peg.479 and 6666666.59001.peg.145 and 6666666.59001.peg.40 and 6666666.59001.peg.1700 and 6666666.59001.peg.1699 and 6666666.59001.peg.1978 and 6666666.59001.peg.2069 and 6666666.59001.peg.3042 and 6666666.59001.peg.3062 and 6666666.59001.peg.510 and 6666666.59001.peg.13 and 6666666.59001.peg.331 and 6666666.59001.peg.3054 and 6666666.59001.peg.3053 and 6666666.59001.peg.543 and 6666666.59001.peg.3068 and 6666666.59001.peg.1137 and 6666666.59001.peg.3057 and 6666666.59001.peg.3052 and 6666666.59001.peg.3048 and 6666666.59001.peg.3045 and 6666666.59001.peg.2650 and 6666666.59001.peg.2708 and 6666666.59001.peg.1096 and 6666666.59001.peg.2931 and 6666666.59001.peg.144 and 6666666.59001.peg.3050 and 6666666.59001.peg.373 and 6666666.59001.peg.3063 and 6666666.59001.peg.3056 and 6666666.59001.peg.12 and 6666666.59001.peg.3041 and 6666666.59001.peg.1370 and 6666666.59001.peg.3064 and 6666666.59001.peg.2696 and 6666666.59001.peg.1845 and 6666666.59001.peg.41 and 6666666.59001.peg.2699 and 6666666.59001.peg.3039 and 6666666.59001.peg.355 | -
RNA transcription | => RNA transcription | cytosol | - | 6666666.59001.peg.425 and 6666666.59001.peg.418 and 6666666.59001.peg.3363 and 6666666.59001.peg.3040 and 6666666.59001.peg.2287 and 6666666.59001.peg.2697 and 6666666.59001.peg.147 and 6666666.59001.peg.2562 and 6666666.59001.peg.146 and 6666666.59001.peg.3268 and 6666666.59001.peg.369 | -
Boundary reactions, cytosol, leaves the system: 4-Hydroxy-benzyl alcohol; 5-deoxyribose; 5-Methylthio-D-ribose; S-Adenosyl-4-methylthio-2-oxobutanoate; glycolaldehyde; Hydroquinone; Sodium; Biotin; cardiolipin (tetratetradecanoyl, n-C14:0); cardiolipin (tetrahexadecanoyl, n-C16:0); cardiolipin (tetraoctadecanoyl, n-C18:0); cardiolipin (12-methyl-tetradecanoyl, anteiso-C15); cardiolipin (14-methyl-hexadecanoyl, anteiso-C17); cardiolipin (13-methyl-tetradecanoyl, iso-C15); cardiolipin (14-methyl-pentadecanoyl, iso-C16); cardiolipin (15-methyl-hexadecanoyl, iso-C17); 5-Deoxyadenosine; KDO(2)-lipid IV(A) with laurate.
Boundary reactions, cytosol, both ways: 4,5-dihydroxy-2,3-pentanedione; Produced biomass; Sulfur.
Boundary reactions, extracellular space, both ways: 1,5-Diaminopentane; 1-hydroxy S-ibuprofen; 1-hydroxy S-ibuprofen-glucuronide; 1-OH-midazolam-glucuronide; 1-OH-midazolam; 2-Demethylmenaquinone 8; 2-hydroxy-atorvastatin-acid / ortho-hydroxy-atorvastatin acid; 2-hydroxy-atorvastatin-acyl-glucuronide; 2-hydroxy-atorvastatin-lactone / ortho-hydroxy-atorvastatin lactone; 2-hydroxy-atorvastatin-lactone-glucuronide; 2-hydroxy-S-ibuprofen; 2-hydroxy S-ibuprofen-glucuronide; 2-Hydroxycarbamazepine; 2-Hydroxy Carbamazepine Glucuronide; 2-Hydroxymetronidazole; 2-Hydroxymetronidazole Glucuronide; L-dopa; 3-hydroxy S-ibuprofen; 3-hydroxy S-ibuprofen-glucuronide; 3-methoxy-acetaminophen; 3-Hydroxycarbamazepine; 3-Hydroxy Carbamazepine Glucuronide; 3-Hydroxydesloratadine; 3-Hydroxydesloratadine Glucuronide; 3-Hydroxy N-Desethylamiodarone (3-Hydroxy_MDEA) (M8); 3-Hydroxy N-Desethylamiodarone Glucuronide (3-Hydroxy_MDEA_Glc) (M15); 3-Hydroxymorphinan; 3-Hydroxymorphinan O-Glucuronide; 4-Aminobutanoate; 4-Dehydroxytempol; 4-Dehydroxytempol 1-O-Glucuronide; 4-OH-midazolam-glucuronide; 4-Hydroxydiclofenac; 4-Hydroxydiclofenac Glucuronide; 4-Hydroxybenzyl Ketoprofen; 4-Hydroxybenzyl Ketoprofen Glucuronide; 4-Hydroxy Levamisole (M1); 4-Hydroxy Levamisole Glucuronide; 4-Hydroxymethamphetamine; 4-Hydroxymethamphetamine Glucuronide; 4-Hydroxypropanolol; 4-Hydroxypropranolol Glucuronide; 4-Hydroxytriazolam; 4-Hydroxy Triazolam Glucuronide; 4-Hydroxyvoriconazole; 4-Hydroxyvoriconazole Glucuronide; 4-OH-midazolam; 5-Fluorouracil; 5-Hydroxy-Sulfapyridine; 5-Hydroxy-Sulfapyridine-O-Glucuronide; 5-hydroxy-fluvastatin; 5-hydroxy-fluvastatin-glucuronide; 6-beta-OH-gliclazide; 6-beta-OH-gliclazide-glucuronide; 6-hydroxy-fluvastatin; 6-hydroxy-fluvastatin-glucuronide; 7-beta-OH-gliclazide; 7-beta-OH-gliclazide-glucuronide; 7-hydroxy-Efavirenz; 7-hydroxy-Efavirenz Glucuronide; 8,14-Dihydroxyefavirenz; 8,14-Dihydroxyefavirenz Glucuronide; 8-hydroxy-Efavirenz; 8-hydroxy-Efavirenz Glucuronide; N-Hydroxylated Phenacetin; N-Hydroxylated Phenacetin Glucuronide; R-6-Hydroxywarfarin; R-6-Hydroxywarfarin Glucuronate; R-7-Hydroxywarfarin; R-7-Hydroxy Warfarin Glucuronate; R-8-Hydroxywarfarin; R-8-Hydroxywarfarin Glucuronate; S-4-Hydroxywarfarin; S-4-Hydroxywarfarin Glucuronate; S-6-Hydroxywarfarin; S-6-Hydroxywarfarin Glucuronate; Acetate; Acetyl 4-Aminobenzoylglycine; Acetyl 4-Aminobenzoylglycine Glucuronide; Acetoacetate; Acetaldehyde; N-acetyl-D-glucosamine; acetaminophen/ paracetamol; Acetaminophen Glucuronide; Acetaminophen glucuronide; Adenine; Adenosine; Adenosylcobalamin; 2-Oxoglutarate; D-alanine; L-alanine; L-alanyl-L-aspartate; L-alanyl-L-glutamine; L-alanyl-L-glutamate; L-alanylglycine; L-alanyl-L-histidine; L-alanyl-L-leucine; L-alanyl-L-threonine; Allantoin; 4-Hydroxyalprazolam; 4-Hydroxyalprazolam Glucuronide; Alpha-Hydroxyalprazolam; Alpha-Hydroxyalprazolam Glucuronide; Desmethylalfentanil (AM14); Desmethylalfentanil Glucuronide (AM14 Glucuronide); AM1c (cyclosporine); AM1c-glucuronide (cyclosporine); N-(4-Hydroxyphenyl)Propanamide (AM5); N-(4-Hydroxyphenyl)Propanamide Glucuronide (AM5 Glucuronide); Desmethylnoralfentanil (AM6); Desmethylnoralfentanil Glucuronide (AM6 Glucuronide); Amiodarone; Carboxylamiodarone (M12); Carboxylamiodarone Glucuronide (M19); Amiodarone Glucuronide (M16); 4-Aminobenzoylglycine; 4-Aminobenzoylglycine Glucuronide; Oxidation Product Of M3 M6; Amantadine M6 Glucuronide; L-arabinose; Arbutin; L-arginine; L-asparagine; L-aspartate; atorvastatin-acid; atorvastatin-acyl-glucuronide / G2; atorvastatin-ether-glucuronide -G1; atorvastatin-lactone; atorvastatin-lactone-ether-glucuronide / G3; (R)-3-hydroxybutyrate; (Bis-(P-Hydroxyphenyl)-Pyridyl-2-Methane; Bis-(P-Hydroxy-Phenyl)-Pyridyl-2-Methane Glucuronide; BILR 355; BILR M10; BILR M12; BILR M14; BILR M15; BILR M16; BILR M7; Bosentan; Bosentan Glucuronide; Butyrate; benzoate; Benzoic Acid Glucuronide; calcium(2+); S-carboxy ibuprofen; S-carboxy ibuprofen glucuronide; Cob(I)alamin; Cob(II)alamin; Carbamazepine.
Boundary reactions, extracellular space, both ways: Carbamazepine Glucuronide; Cadmium; CD6168; CD6168 Glucuronide; L-cysteinylglycine; Chloramphenicol; Chloramphenicol 3-Glucuronide; Choline; Citrate; Chloride; Celecoxib; Carboxycelecoxib; Carboxycelecoxib Glucuronide; Celecoxib Glucuronide; Clopidogrel Carboxylic Acid; Clopidogrel Acyl-Beta-D-Glucuronide; Carbon dioxide; Co2+; L-Carnitine; cerivastatin-M1; cerivastatin-M23; cytosine; crotonobetaine; Cu2+; cerivastatin-M1-glucuronide; cerivastatin-M23-glucuronide; L-cysteine; Cytidine; Deaminated Amiodarone (M5); Deaminated Amiodarone Glucuronide (M14); 2-deoxyadenosine; Diclofenac; Diclofenac Acyl Glucuronide; Deoxycytidine; Di-N-Desethylamiodarone (DDEA); Di-N-Desethylamiodarone Glucuronide Conjugate (DDEA_Glc); Desmethylastemizole; Desmethylastemozole Glucuronide; Gemcitabine; 2,2-Difluorodeoxyuridine; Deoxyguanosine; Digoxin; Digoxin 16-Glucuronide; Deoxyinosine; Deleobuvir; Deleobuvir Glucuronide; Dimethyl sulfide; Dimethyl sulfoxide; 5-O-Desmethyl Donepezil; 6-O-Desmethyldonepezil; Donepezil Metabolite M11; Donepezil Metabolite M12; Donepezil Metabolite M13; Donepezil Metabolite M14; Donepezil Metabolite M9; Etravarine Dihydroxylated (M4, M5, M6); Etravarine Dihydroxylated Glucuronide; Dihydroxyvoriconazole; Dihydroxyvoriconazole Glucuronide; Dopamine; 2-deoxy-D-ribose; Deoxyuridine; Dextrorphan; Dextrorphan O-Glucuronide; Efavirenz; Efavirenz Glucuronide; Eltrombopag; Eltrombopag Glucuronide (M2); Eltrombopag M3 (Glucuronide Conjugate); Eltrombopag M4 (Glucuronide Conjugate); Estradiol c; 17beta-estradiol 3-glucosiduronic acid; Estriol c; 16-Glucuronide-estriol; Estrone cytosol; estrone 3-glucosiduronic acid; Ethanol; Ezetimibe; Ezetimibe Glucuronide; 5-Fluorocytosine; Fe2+; Fe3+; Formate; D-Fructose; Fumarate; fluvastatin; fluvstatin-glucuronide; des-isopropyl-dihydro-fluvastatin-tetranor; des-isopropyl-dihydro-fluvastatin-tetranor-glucuronide; D-Galactose; galactitol; D-Galacturonate; D-Glucosamine; gamma-butyrobetaine; glucuronide-conjugate of 3-methoxy-acetaminophen; D-glucose; D-glucuronate; L-glutamine; Galantamine; Galantamine Glucuronide; L-glutamate; Glycine; Glycyl-L-asparagine; Glycyl-L-aspartate; Glycerol; Glycerol 3-phosphate; Gly-Cys; Glycyl-L-glutamine; Glycyl-L-glutamate; Glycylleucine; Glycyl-L-methionine; Glycylphenylalanine; Glycylproline; Glycyl-L-tyrosine; Gemfibrozil; Gemfibrozil 1-O-Beta-Glucuronide; Gemfibrozil M1 (4-Ring Hydroxylated Metabolite); Gemfibrozil M2 (Benzyl Alcohol Metabolite); Gemfibrozil M3 (Benzoic Acid Metabolite); M3 Glucuronide; M2 Glucuronide; M1 Glucuronide; Guanosine; glucuronide-thiomethyl-acetaminophen conjugate; proton; Water; Hydrogen sulfide; Hexadecanoate (n-C16:0); Hg2+; L-histidine; Hesperetin; Hesperetin 3,7-Diglucuronide; Hesperetin 3-O-Glucuronide (Aglycone Of Hesperidin); Hesperetin 3-O-Sulfate; Hesperetin 3-O-Glucuronide 7-Sulfate; Hesperetin 7-O-Glucuronide (Aglycone Of Hesperidin); Hesperetin 7-O-Sulfate; Hesperetin 7-O-Glucuronide 3-Sulfate; Hypoxanthine; ibuprofen-S; ibuprofen acyl glucuronide; L-isoleucine; Indomethacin; Indomethacin Glucuronide; Indole; Inosine; Indinavir; Indanyl Glucuronide M1; Isosorbide 5-Mononitrate; Isosorbide 5-Mononitrate 2-Beta-D-Glucuronide.
Boundary reactions, extracellular space, both ways: potassium; Ketoprofen (2-(3-Benzoylphenyl)Propionic Acid); Ketoprofen Glucuronide; D-lactate; L-lactate; Lactulose; L-leucine; Losartan-E3174/ losartan-M6; Losartan; Losartan-N1-glucuronide; Losartan-M4 (glucuronide derivative); Losartan-N2-glucuronide / Losartan-M7; L-lysine; L-malate; Maltose; Maltohexaose; maltotriose; D-Mannose; mannotriose (beta-1,4); Midazolam; Midazolam Glucuronide; Midazolam-Glucuronide; methanol; D-Methionine; L-methionine; L-methionyl-L-alanine; L-Methionine Sulfoxide; magnesium; Misonidazole; Misonidazole Glucuronide; Mn2+; D-Mannitol; Menaquinone 8; Morphine; Morphine 3-Glucuronide; Morphine 6-Glucuronide; Metronidazole; Metronidazole Beta-D-Glucuronide; Sodium; Nicotinamide; Ammonium; nickel; NMN; Nitrite; Nitrate; Nisoldipine (M5); Nisoldipine (M5) Glucuronide; Norverapamil; Norverapamil Glucuronide; O2; octadecanoate (n-C18:0); O-Desmethylepigalantamine; O-Desmethylepigalantamine Glucuronide; O-Desmethylgalantamine; O-Desmethylgalantamine Glucuronide; Etravarine Monohydroxylated (M1, M2, M3); Etravarine Monohydroxylated Glucuronide (M7); P-Hydroxyphenobarbital; Phenobarbital O-Glucuronide; Ornithine; Lead; L-phenylalanine; p-hydroxyphenylpropionic acid; 3-(3-Hydroxyphenyl)Propionate Glucuronide; Phenacetin Glucuronide; hydrogenphosphate; Pimelate; (R)-Pantothenate; Diphosphate; Phenylpropanoate; L-proline; Probenecid; Probenecid Acyl Beta-D-Glucuronide; Prontosil; Prontosil Glucuronide; Propranolol; Propranolol Glucuronide; Paroxetine Mi; Paroxetine Mii; Paroxetine Mii Glucuronide; Paroxetine Mi Glucuronide; Putrescine; pitavastatin; pitavastatin-glucuronide; pravastatin; pravastatin glucuronide; Pyridoxamine; Pyridoxal; Pyridoxine; Pyruvate; R406; Lactam N-Glucuronide Of R406; R529; Glucuronide R529; R788 (Fostamatinib); Regorafenib; regorafenib-N-ß-glucuronide; Repaglinide; Repaglinide Acyl-Beta-D-Glucuronide; D-ribose; SKF 104557 (N-Despropyl Ropinirole); SKF 104557 Carbamyl Glucuronide; SKF 96990; SKF 96990 Glucuronide; Hydroxy Ropinirole; SKF 89124 Glucuronide; rosuvastatin; rosuvastatin-glucuronide; Salicin; Sb-611855 (Intermediate Of M3); Sb_Y (Intermediate Of M4); D-glucitol; SCH 488128; SCH 57871; SCH 57871 Glucuronide; D-serine; L-serine; Nw 1689 (N-Dealkylated Safinamide); Nw 1689 Acyl Glucuronide; Sulfathiazole; Sulfathiazole Glucuronide; simvastatin-acyl-glucuronide; 2-Sulfamoylacetylphenol; 2-Sulfamoylacetylphenol Glucuronide; simvastatin dihydroxy acid form; SN-38; SN38 glucuronide; sulfate; Spermidine; Sulfinpyrazone; Sulfinpyrazone Glucuronide; Sulfinpyrazone Sulfone; Sulfinpyrazone Sulfone Glucuronide; Sitagliptin; Sitagliptin M3 (Ether Glucuronide Conjugate Of A Hydroxylated Derivative); Sitagliptin M4 (N-Carbomyl Glucuronide Conjugate); Succinate; Sucrose; N-(2-Methyl-3-Chlorophenyl)-Anthranilic Acid; Tetrathionate; Troglitazone; Troglitazone Glucuronide; Thiamin; L-threonine; thiomethyl-sulphoxide-conjugate-acetaminophen; Thymidine; Tolfenamic Acid; Tolfenamic Acid 1A; Tolfenamic Acid 1B; Tolfenamic Acid 1X.
Boundary reactions, extracellular space, both ways: Tolfenamic Acid 2; Tolfenamic Acid 2A; Tolfenamic Acid 3; Tolfenamic Acid 4; N-(2-Hydroxymethyl-3-Chlorophenyl)-Anthranilic Acid; N-(2-Hydroxymethyl-3-Chloro-4-Hydroxyphenyl)-Anthranilic Acid; N-(2-Formyl-3-Chlorophenyl) Anthranilic Acid; N-(2-Methyl-3- Chloro-4-Hydroxyphenyl)-Anthranilic Acid; Tolfenamic Acid M4A; N-(2-Methyl-3-Chloro-5-Hydroxyphenyl)-Anthranilic Acid; Tolfenamic Acid M5A; Tolfenamic Acid M5B; N-(2-Carboxy-3-Chlorophenyl)-Anthranilic Acid; N-(2-Methyl-3-Chloro-4-Metoxyphenyl)-Anthranilic Acid; Telmisartan; Telmisartan Glucuronide; trimethylamine; thiomethyl-conjugate-acetaminophen; Trimethylamine N-oxide; Tolcapone; Tolcapone N-Acetyl Amino Metabolite; Tolcapone N-Acetyl Amino Glucuronide; Tolcapone Amine Derivative; Tolcapone Amine Glucuronide; Tolcapone 3-Beta-D-Glucuronide; Tempol 1-O-Glucuronide And 4-O-Glucoside; Tempol 4-O-Glucoside; Tempol 4-O-Glucuronide; Tempol Hydroxylamine; Trehalose; L-tryptophan; thiomethyl-sulphoxide-acetaminophen-glucuronide; thiosulfate(2-); tetradecanoate (n-C14:0); L-tyrosine; uracil; Urea; Uridine; L-valine; Xanthine; aldehydo-D-xylose; Zinc.